Pantothenate/CoA biosynthesis in Pyrolobus fumarii 1A

Genome GCF_000223395.1 (Crenarchaeota); 6 of 13 orthologous groups present.

- PanB, Ketopantoate hydroxymethyltransferase (COG0413; EC 2.1.2.11): PYRFU_RS01515 (WP_014025841.1, 273 aa)
  (6R)-5,10-methylene-5,6,7,8-tetrahydrofolate + 3-methyl-2-oxobutanoate + H2O = 2-dehydropantoate + (6S)-5,6,7,8-tetrahydrofolate
- PanE, Ketopantoate reductase (COG1893; EC 1.1.1.169): PYRFU_RS06700 (WP_014026901.1, 316 aa)
  (R)-pantoate + NADP(+) = 2-dehydropantoate + NADPH + H(+)
- aPPS, Archaeal pantothenate synthetase (pantoate--beta-alanine ligase, ADP-forming) (COG1701; EC 6.3.2.44): PYRFU_RS07815 (WP_014027126.1, 272 aa)
  (R)-pantoate + beta-alanine + ATP = (R)-pantothenate + ADP + phosphate + H(+)
- PoK, Archaeal pantoate kinase (COG1829; EC 2.7.1.169): PYRFU_RS09810 (WP_014025823.1, 293 aa)
  (R)-pantoate + ATP = (R)-4-phosphopantoate + ADP + H(+)
- CoaBC, Phosphopantothenoylcysteine synthetase (COG0452; EC 4.1.1.36;EC 6.3.2.5): PYRFU_RS01430 (WP_014025824.1, 405 aa)
  N-[(R)-4-phosphopantothenoyl]-L-cysteine + H(+) = (R)-4'-phosphopantetheine + CO2; (R)-4'-phosphopantothenate + L-cysteine + CTP = N-[(R)-4-phosphopantothenoyl]-L-cysteine + CMP + diphosphate + H(+)
- CoaE, Dephospho-CoA kinase (COG0237; EC 2.7.1.24): PYRFU_RS00215 (WP_244403856.1, 180 aa)
  3'-dephospho-CoA + ATP = ADP + CoA + H(+)
Not found in this genome: PanD (COG0853), GadA (COG0076), PanC (COG0414), CoaA (COG1072), PanK (COG5146), CoaD (COG0669), CAB4 (COG1019)
